AGORA2 Paeniclostridium sordellii UMC1: Heme synthesis
Organism: Paeniclostridium sordellii UMC1
5 reactions and 5 genes.
Reactions are grouped by the subsystem they have in other AGORA2 strains.

- Coproporphyrinogen III + 2 H+ + O2 → 2 CO2 + 2 H2O + Protoporphyrinogen IX in the cytoplasm. Coproporphyrinogen Oxidase (O2 Required) (EC 1.3.3.3), encoded by Paeniclostridium_sordellii_UMC1__.RAST.CDS.2644.
- L-Glutamate 1-semialdehyde ⇌ 5-Amino-4-oxopentanoate in the cytoplasm. glutamate-1-semialdehyde aminotransferase (EC 5.4.3.8), encoded by Paeniclostridium_sordellii_UMC1__.RAST.CDS.1313.
- 2 5-Amino-4-oxopentanoate → 2 H2O + H+ + Porphobilinogen in the cytoplasm. Porphobilinogen Synthase (EC 4.2.1.24), encoded by Paeniclostridium_sordellii_UMC1__.RAST.CDS.1314.
- H2O + 4 Porphobilinogen → Hydroxymethylbilane + 4 Ammonium in the cytoplasm. Hydroxymethylbilane Synthase (EC 2.5.1.61, 4.3.1.8), encoded by Paeniclostridium_sordellii_UMC1__.RAST.CDS.1316.
- Hydroxymethylbilane → H2O + Uroporphyrinogen III in the cytoplasm. Uroporphyrinogen-Iii Synthase (EC 4.2.1.75), encoded by Paeniclostridium_sordellii_UMC1__.RAST.CDS.1315.